A KEGG organism pathway
Organism: Bartonella grahamii (Prokaryotes > Bacteria > Alphaproteobacteria > Bartonella)
Projected from a reference pathway through KEGG orthologs, so not all of it need apply to this organism.

## Interactions and regulation (reference wiring, genes placed by orthology)
ptsH activates Bgr_00580 [manXa] by phosphorylation.
Bgr_00580 [manXa] is linked to D-Mannose 6-phosphate (relation type not given).
D-Mannose is linked to Bgr_00580 [manXa] (relation type not given).
Nitrogen is linked to ptsN (relation type not given).

## Genes
ptsH (Bgr_00570): phosphocarrier protein [K02784]
Bgr_00580: PTS system component IIA [K02793; EC 2.7.1.191]
fruB (Bgr_01410): multiphosphoryl transfer protein FruB [K23993; EC 2.7.3.9, 2.7.1.202]
ptsN (Bgr_00170): nitrogen regulatory IIA protein [K02806; EC 2.7.1.-]

The pathway described above: Phosphotransferase system (PTS) - Bartonella grahamii
KEGG pathway bgr02060
Class: Environmental Information Processing > Membrane transport
